A KEGG organism pathway
Organism: Streptomyces phaeolivaceus (Prokaryotes > Bacteria > Actinomycetota > Streptomyces)
Projected from a reference pathway through KEGG orthologs, so not all of it need apply to this organism.

Genes
* secY (F9278_30740): preprotein translocase subunit SecY [K03076]
* secE (F9278_30485): preprotein translocase subunit SecE [K03073]
* secG (F9278_09820): preprotein translocase subunit SecG [K03075]
* secD (F9278_07045): protein translocase subunit SecD [K03072]
* secF (F9278_07040): protein translocase subunit SecF [K03074]
* yajC (F9278_07050): preprotein translocase subunit YajC [K03210]
* F9278_17215: YidC/Oxa1 family membrane protein insertase [K03217]
* yidC (F9278_24375): membrane protein insertase YidC [K03217]
* secA (F9278_18380): preprotein translocase subunit SecA [K03070; EC 7.4.2.8]
* F9278_35375: signal recognition particle protein [K03106; EC 3.6.5.4]
* ffs (F9278_22870): signal recognition particle sRNA small type [K01983]
* ftsY (F9278_35340): signal recognition particle-docking protein FtsY [K03110]
* F9278_10975: ArsA family ATPase [K01551; EC 7.3.2.7, 7.3.-.-]
* F9278_07790: Sec-independent protein translocase subunit TatA [K03116]
* F9278_32830: Sec-independent protein translocase subunit TatB [K03117]
* tatC (F9278_07785): twin-arginine translocase subunit TatC [K03118]
* lepB (F9278_35420): signal peptidase I [K03100; EC 3.4.21.89]
* lepB (F9278_35425): signal peptidase I [K03100; EC 3.4.21.89]
* lepB (F9278_35430): signal peptidase I [K03100; EC 3.4.21.89]
* lepB (F9278_35435): signal peptidase I [K03100; EC 3.4.21.89]
* F9278_10670: signal peptidase II [K03101; EC 3.4.23.36]

Name of this pathway: Protein export - Streptomyces phaeolivaceus
KEGG pathway sphv03060
Class: Genetic Information Processing > Folding, sorting and degradation
